Organism: Staphylococcus aureus subsp. aureus USA300. Proteins placed by automatic annotation (unreviewed entries).

Sub-pathway: AMP from IMP
Step 1 of 2: adenylosuccinate synthase (EC 6.3.4.4). Genes: purA (SAUSA300_0017, A0A0H2XG07)
  IMP + L-aspartate + GTP = N(6)-(1,2-dicarboxyethyl)-AMP + GDP + phosphate + 2 H(+) [RHEA:15753]

Pathway: AMP biosynthesis via de novo pathway (purine metabolism) in Staphylococcus aureus subsp. aureus USA300.
